Organism: Ailuropoda melanoleuca. Proteins placed by automatic annotation (unreviewed entries).

Sub-pathway: 5-aminolevulinate from glycine
Step 1 of 1: 5-aminolevulinate synthase (EC 2.3.1.37). Genes: ALAS2 (G1LA70), ALAS1 (G1LRB2)
  succinyl-CoA + glycine + H(+) = 5-aminolevulinate + CO2 + CoA [RHEA:12921]

Sub-pathway: coproporphyrinogen-III from 5-aminolevulinate
Step 1 of 4: porphobilinogen synthase (EC 4.2.1.24). Genes: ALAD (G1M300)
  2 5-aminolevulinate = porphobilinogen + 2 H2O + H(+) [RHEA:24064]
Step 2 of 4: hydroxymethylbilane synthase (EC 2.5.1.61). Genes: HMBS (G1KZJ1)
  4 porphobilinogen + H2O = hydroxymethylbilane + 4 NH4(+) [RHEA:13185]
Step 3 of 4: uroporphyrinogen-III synthase (EC 4.2.1.75). Genes: UROS (D2H3F0)
  hydroxymethylbilane = uroporphyrinogen III + H2O [RHEA:18965]
Step 4 of 4: uroporphyrinogen decarboxylase (EC 4.1.1.37). Genes: UROD (G1M4C9)
  uroporphyrinogen III + 4 H(+) = coproporphyrinogen III + 4 CO2 [RHEA:19865]
  uroporphyrinogen I + 4 H(+) = coproporphyrinogen I + 4 CO2 [RHEA:31239]

Sub-pathway: protoporphyrinogen-IX from coproporphyrinogen-III (O2 route)
Step 1 of 1: coproporphyrinogen oxidase (EC 1.3.3.3). Genes: CPOX (G1MAI7)
  coproporphyrinogen III + O2 + 2 H(+) = protoporphyrinogen IX + 2 CO2 + 2 H2O [RHEA:18257]

Sub-pathway: protoporphyrin-IX from protoporphyrinogen-IX
Step 1 of 1: protoporphyrinogen oxidase (EC 1.3.3.4). Genes: PPOX (D2I0T3)
  protoporphyrinogen IX + 3 O2 = protoporphyrin IX + 3 H2O2 [RHEA:25576]

Pathway: protoporphyrin-IX biosynthesis (porphyrin-containing compound metabolism) in Ailuropoda melanoleuca.
